Oxidative phosphorylation in Pleurotus ostreatus

Class: Energy metabolism. Proteins placed by automatic annotation (unreviewed entries).

Member: cytochrome-c oxidase (EC 7.1.1.9). Genes: cox1 (A7KCT6), COI (D2SM64)
  4 Fe(II)-[cytochrome c] + O2 + 8 H(+)(in) = 4 Fe(III)-[cytochrome c] + 2 H2O + 4 H(+)(out) [RHEA:11436]
Other members. Genes: PC9H_006617 (A0A8H6ZYA4), PC9H_005100 (A0A8H6ZYE8), COX6 (PC9H_002913, A0A8H7DUT7)
